Phosphonate and phosphinate metabolism in unclassified Prevotella (metagenomic species pangenome msp_0137)
Subsystem of Gut microbiome atlas model msp_0137, a genome-scale metabolic model of unclassified Prevotella (metagenomic species pangenome msp_0137). It holds 3 reactions.
The model file names no subsystems; reactions are grouped by the subsystem or pathway that their identifiers have in BiGG, VMH, KEGG or MetaCyc, so a group may be only a fragment of its pathway.

- Pyruvate + Ciliatine <-> L-Alanine + Phosphonoacetaldehyde in the cytosol. (2-Aminoethyl)phosphonate:pyruvate aminotransferase (EC 2.6.1.37), no gene assigned.
- H2O + Phosphonoacetaldehyde -> Phosphate + Acetaldehyde in the cytosol. 2-Phosphonoacetaldehyde phosphonohydrolase (EC 3.11.1.1), no gene assigned.
- Acetyl-CoA + Demethylphosphinothricin <-> CoA + N-Adpt in the cytosol. acetyl-CoA:demethylphosphinothricin N-acetyltransferase (EC 2.3.1.-, 2.3.1.183), no gene assigned.